Methylglyoxal degradation in Synchytrium microbalum

Class: Secondary metabolite metabolism. Proteins placed by automatic annotation (unreviewed entries).

Sub-pathway: (R)-lactate from methylglyoxal
Step 2 of 2: hydroxyacylglutathione hydrolase (EC 3.1.2.6). Genes: SmJEL517_g01603 (A0A507CDR6)
  an S-(2-hydroxyacyl)glutathione + H2O = a 2-hydroxy carboxylate + glutathione + H(+) [RHEA:21864]
